Organism: Homo sapiens
Evidence: text mining, prediction, high-throughput screens or automatic expansion of pathway diagrams; not curated as such by hand

Text-mined or predicted regulation:
Transcription factors without a cited paper, each regulates transcription of [this gene product]: CEBPA, CTCF, ETS1, FOS, GATA3, MITF, SOX2 [PAZAR, DoRothEA confidence D]

Target: OTUD6B
Identifier: Q8N6M0
Protein name: Deubiquitinase OTUD6B